Cellulose degradation in Aspergillus fumigatus Af293

Class: Glycan metabolism. Proteins placed by automatic annotation (unreviewed entries).

Other members. Genes: AFUA_8G02100 (Q4WBF4), AFUA_3G00230 (Q4WG20), AFUA_6G12010 (Q4WLX2)
